Organism: Patulibacter medicamentivorans. Proteins placed by automatic annotation (unreviewed entries).

Member: diacylglycerol O-acyltransferase (EC 2.3.1.20). Genes: PAI11_05480 (H0E186), PAI11_30770 (H0E8B6), PAI11_31400 (H0E8H9), PAI11_35760 (H0E9Q6), PAI11_36400 (H0E9W7)
  an acyl-CoA + a 1,2-diacyl-sn-glycerol = a triacyl-sn-glycerol + CoA [RHEA:10868]

Pathway: triacylglycerol biosynthesis (glycerolipid metabolism) in Patulibacter medicamentivorans.
